Efferocytosis - Novacetimonas hansenii
KEGG pathway kha04148
Organism: Novacetimonas hansenii (Prokaryotes > Bacteria > Alphaproteobacteria > Novacetimonas)
Projected from a reference pathway through KEGG orthologs, so not all of it need apply to this organism.
Class: Cellular Processes > Transport and catabolism

## Genes
* IFJ82_11230: arginase family protein [K01476; EC 3.5.3.1]
* IFJ82_00430: type III PLP-dependent enzyme [K01581; EC 4.1.1.17]
* petA (IFJ82_01175): ubiquinol-cytochrome c reductase iron-sulfur subunit [K00411; EC 7.1.1.8]
